Organism: Malus domestica
Source: MapMan bin assignment (PLAZA 5.0)

Genes assigned to this bin (3):
- MD12G1077100
- MD14G1070900
- MD14G1071000

MapMan bin: RNA biosynthesis > DNA-dependent RNA polymerase (Pol) complexes > Pol I-V shared regulatory components > subunit 12
Identifier: 15.1.6.10
Parent bin: RNA biosynthesis > DNA-dependent RNA polymerase (Pol) complexes > Pol I-V shared regulatory components
